# Ubiquinone and other terpenoid-quinone biosynthesis - Spirosoma pollinicola
KEGG pathway spir00130
Organism: Spirosoma pollinicola (Prokaryotes > Bacteria > Bacteroidota > Spirosoma)
Derived from the reference map by orthology, which does not show that the pathway is active here.
Class: Metabolism > Metabolism of cofactors and vitamins

Ubiquinone (UQ), also called coenzyme Q, and plastoquinone (PQ) are electron carriers in oxidative phosphorylation and photosynthesis, respectively. The quinoid nucleus of ubiquinone is derived from the shikimate pathway; 4-hydroxybenzoate is directly formed from chorismate in bacteria, while it can be formed from either chorismate or tyrosine in yeast. The following biosynthesis of terpenoid moiety involves reactions of prenylation, decarboxylation, and three hydroxylations alternating with three methylations. The order of these reactions are somewhat different between bacteria and yeast. Phylloquinone (vitamin K1), menaquinone (vitamin K2), and tocopherol (vitamin E) are fat-soluble vitamins. Phylloquinone is a compound present in all photosynthetic plants serving as a cofactor for photosystem I-mediated electron transport. Menaquinone is an obligatory component of the electron-transfer pathway in bacteria.

Menaquinone biosynthesis, chorismate (+ polyprenyl-PP) => menaquinol (module M00116, partly present):
(1) Chorismate <=> Isochorismate (R01717, EC 5.4.4.2). Catalysed by isochorismate synthase: CWM47_01810.
(2) Isochorismate => 2-Succinyl-5-enolpyruvyl-6-hydroxy-3-cyclohexene-1-carboxylate. Isochorismate + 2-Oxoglutarate <=> 2-Succinyl-5-enolpyruvyl-6-hydroxy-3-cyclohexene-1-carboxylate + CO2 (R08165, EC 2.2.1.9). Catalysed by 2-succinyl-5-enolpyruvyl-6-hydroxy-3-cyclohexene-1-carboxylate synthase: menD (CWM47_14630).
(3) 2-Succinyl-5-enolpyruvyl-6-hydroxy-3-cyclohexene-1-carboxylate => (1R,6R)-6-Hydroxy-2-succinylcyclohexa-2,4-diene-1-carboxylate. Reaction R08166. No gene is listed for this step.
(4) (1R,6R)-6-Hydroxy-2-succinylcyclohexa-2,4-diene-1-carboxylate => 2-Succinylbenzoate. 2-Succinylbenzoate + H2O <=> (1R,6R)-6-Hydroxy-2-succinylcyclohexa-2,4-diene-1-carboxylate (R04031, EC 4.2.1.113). Catalysed by o-succinylbenzoate synthase: CWM47_14490.
(5) 2-Succinylbenzoate => 2-Succinylbenzoyl-CoA. ATP + 2-Succinylbenzoate + CoA <=> AMP + Diphosphate + 2-Succinylbenzoyl-CoA (R04030, EC 6.2.1.26). Catalysed by o-succinylbenzoate---CoA ligase: CWM47_14110.
(6) 2-Succinylbenzoyl-CoA <=> 1,4-Dihydroxy-2-naphthoyl-CoA. 2-Succinylbenzoyl-CoA <=> 1,4-Dihydroxy-2-naphthoyl-CoA + H2O (R07263, EC 4.1.3.36). Catalysed by naphthoate synthase: CWM47_14125.
(7) 1,4-Dihydroxy-2-naphthoyl-CoA => 1,4-Dihydroxy-2-naphthoate. 1,4-Dihydroxy-2-naphthoyl-CoA + H2O <=> 1,4-Dihydroxy-2-naphthoate + CoA (R07262, EC 3.1.2.28). Catalysed by 1,4-dihydroxy-2-naphthoyl-CoA hydrolase: CWM47_25795.
(8) 1,4-Dihydroxy-2-naphthoate + all-trans-Polyprenyl diphosphate => Demethylmenaquinol. all-trans-Polyprenyl diphosphate + 1,4-Dihydroxy-2-naphthoate <=> Demethylmenaquinol + Diphosphate + CO2 (R10757, EC 2.5.1.74). Catalysed by 1,4-dihydroxy-2-naphthoate polyprenyltransferase: CWM47_24855.
(9) Demethylmenaquinol => Menaquinol. Demethylmenaquinol + S-Adenosyl-L-methionine <=> Menaquinol + S-Adenosyl-L-homocysteine (R09736, EC 2.1.1.163). Catalysed by demethylmenaquinone methyltransferase / 2-methoxy-6-polyprenyl-1,4-benzoquinol methylase: CWM47_24185.

Further reactions:
- 2-Methoxy-6-all-trans-polyprenyl-1,4-benzoquinol => 5-Methoxy-2-methyl-3-(all-trans-polyprenyl)benzene-1,4-diol. S-Adenosyl-L-methionine + 2-Methoxy-6-all-trans-polyprenyl-1,4-benzoquinol <=> S-Adenosyl-L-homocysteine + 5-Methoxy-2-methyl-3-(all-trans-polyprenyl)benzene-1,4-diol (R09737, EC 2.1.1.201). Catalysed by demethylmenaquinone methyltransferase / 2-methoxy-6-polyprenyl-1,4-benzoquinol methylase: CWM47_24185.
- Phylloquinone => Phylloquinol. Phylloquinone + NADH + H+ <=> Phylloquinol + NAD+ (R03816, EC 1.6.5.2). Catalysed by NAD(P)H dehydrogenase (quinone): CWM47_30605, CWM47_32160.
- Menaquinone => Menaquinol. Menaquinone + H+ + NADH <=> Menaquinol + NAD+ (R02964, EC 1.6.5.2). Catalysed by NAD(P)H dehydrogenase (quinone): CWM47_30605, CWM47_32160.
- 3-(4-Hydroxyphenyl)pyruvate => Homogentisate. 3-(4-Hydroxyphenyl)pyruvate + Oxygen <=> Homogentisate + CO2 (R02521, EC 1.13.11.27). Catalysed by 4-hydroxyphenylpyruvate dioxygenase: hppD (CWM47_23435).
- 2-Polyprenyl-6-methoxy-1,4-benzoquinone + S-Adenosyl-L-methionine <=> 2-Polyprenyl-3-methyl-6-methoxy-1,4-benzoquinone + S-Adenosyl-L-homocysteine (R08774). Catalysed by demethylmenaquinone methyltransferase / 2-methoxy-6-polyprenyl-1,4-benzoquinol methylase: CWM47_24185.
